MapMan bin: Protein homeostasis > ubiquitin-proteasome system > 26S proteasome > 19S regulatory particle > ATPase components > regulatory component RPT1
Species: Hordeum vulgare
Database: MapMan bin assignment (PLAZA 5.0)
Identifier: 19.2.5.2.1.1
Parent bin: Protein homeostasis > ubiquitin-proteasome system > 26S proteasome > 19S regulatory particle > ATPase components

Genes assigned to this bin (2):
- Horvu_MOREX_7H01G177200
- Horvu_MOREX_6H01G521900
